Target: ALB
Organism: Homo sapiens
Evidence: text mining, prediction, high-throughput screens or automatic expansion of pathway diagrams; not curated as such by hand
Identifier: P02768
Protein name: Albumin

Text-mined or predicted regulation:
- CEBPG (CCAAT/enhancer-binding protein gamma) induces transcription of ALB [ExTRI; PMID 10542249, 1592265, 16608438, 1840554, 19087426, 2227417, 2357969, 2558052, 7619063, 8102976]
- DBP (D site-binding protein) induces transcription of ALB [ExTRI; PMID 1588973, 1922023, 2958390, 8617210]
- FOSB+JUN complex represses transcription of ALB [ExTRI, GEREDB; PMID 10352021, 1417179]
- FOSB+JUNB complex represses transcription of ALB [ExTRI, GEREDB; PMID 10352021, 1417179]
- FOSB+JUND complex represses transcription of ALB [ExTRI, GEREDB; PMID 10352021, 1417179]
- FOSL1+JUN complex represses transcription of ALB [ExTRI, GEREDB; PMID 10352021, 1417179]
- FOSL1+JUNB complex represses transcription of ALB [ExTRI, GEREDB; PMID 10352021, 1417179]
- FOSL1+JUND complex represses transcription of ALB [ExTRI, GEREDB; PMID 10352021, 1417179]
- FOSL2+JUN complex represses transcription of ALB [ExTRI, GEREDB; PMID 10352021, 1417179]
- FOSL2+JUNB complex represses transcription of ALB [ExTRI, GEREDB; PMID 10352021, 1417179]
- FOSL2+JUND complex represses transcription of ALB [ExTRI, GEREDB; PMID 10352021, 1417179]
- FOS+JUN complex represses transcription of ALB [ExTRI, GEREDB; PMID 10352021, 1417179]
- FOS+JUNB complex represses transcription of ALB [ExTRI, GEREDB; PMID 10352021, 1417179]
- FOS+JUND complex represses transcription of ALB [ExTRI, GEREDB; PMID 10352021, 1417179]
- HNF4A (Hepatocyte nuclear factor 4-alpha) represses transcription of ALB [ARACNe-GTEx, ExTRI, GEREDB, PAZAR, DoRothEA confidence D; PMID 12051991, 8788167]
- JUN complex represses transcription of ALB [ExTRI, GEREDB; PMID 10352021, 1417179]
- JUNB complex represses transcription of ALB [ExTRI, GEREDB; PMID 10352021, 1417179]
- JUNB+JUND complex represses transcription of ALB [ExTRI, GEREDB; PMID 10352021, 1417179]
- JUND complex represses transcription of ALB [ExTRI, GEREDB; PMID 10352021, 1417179]
- JUN+JUNB complex represses transcription of ALB [ExTRI, GEREDB; PMID 10352021, 1417179]
- JUN+JUND complex represses transcription of ALB [ExTRI, GEREDB; PMID 10352021, 1417179]
- SSRP1 (FACT complex subunit SSRP1) induces transcription of ALB [ExTRI; PMID 15226394, 1922023]
- AHR (Aryl hydrocarbon receptor) induces transcription of ALB [ExTRI; PMID 12051991]
- ARID4B (AT-rich interactive domain-containing protein 4B) induces transcription of ALB [GEREDB; PMID 16206505]
- CEBPD (CCAAT/enhancer-binding protein delta) induces transcription of ALB [ExTRI; PMID 1840554]
- DLX4 (Homeobox protein DLX-4) induces transcription of ALB [ExTRI; PMID 22982313]
- DNMT1 (DNA (cytosine-5)-methyltransferase 1) induces transcription of ALB [ExTRI; PMID 2227417]
- FOS (Protein c-Fos) induces transcription of ALB [ExTRI; PMID 8114691]
- FOSB (Protein FosB) represses transcription of ALB [GEREDB; PMID 1417179]
- HSF2 (Heat shock factor protein 2) induces transcription of ALB [ExTRI; PMID 8892761]
- JUNB (Transcription factor JunB) represses transcription of ALB [GEREDB; PMID 1417179]
- KLF6 (Krueppel-like factor 6) induces transcription of ALB [GEREDB; PMID 18822210]
- NFKB1 complex induces transcription of ALB [ExTRI; PMID 20410211]
- NFKB1+NFKB2 complex induces transcription of ALB [ExTRI; PMID 20410211]
- NFKB1+REL complex induces transcription of ALB [ExTRI; PMID 20410211]
- NFKB1+RELA complex induces transcription of ALB [ExTRI; PMID 20410211]
- NFKB1+RELB complex induces transcription of ALB [ExTRI; PMID 20410211]
- NFKB2 complex induces transcription of ALB [ExTRI; PMID 20410211]
- NFKB2+REL complex induces transcription of ALB [ExTRI; PMID 20410211]
- NFKB2+RELA complex induces transcription of ALB [ExTRI; PMID 20410211]
- NFKB2+RELB complex induces transcription of ALB [ExTRI; PMID 20410211]
- ONECUT1 (Hepatocyte nuclear factor 6) induces transcription of ALB [ExTRI; PMID 18511741]
- REL complex induces transcription of ALB [ExTRI; PMID 20410211]
- RELA complex induces transcription of ALB [ExTRI; PMID 20410211]
- RELA+RELB complex induces transcription of ALB [ExTRI; PMID 20410211]
- RELB complex induces transcription of ALB [ExTRI; PMID 20410211]
- REL+RELA complex induces transcription of ALB [ExTRI; PMID 20410211]
- REL+RELB complex induces transcription of ALB [ExTRI; PMID 20410211]
- TP53 (Cellular tumor antigen p53) induces transcription of ALB [ExTRI; PMID 10542249]
- TP73 (Tumor protein p73) induces transcription of ALB [ExTRI; PMID 17984115]
- ZNF384 (Zinc finger protein 384) induces transcription of ALB [ExTRI; PMID 14561216]
- Transcription factors without a cited paper, each regulates transcription of ALB: AR, NFIA, PGR, RARA, SP1 [RegNetwork, TRED, DoRothEA confidence D]; ARID2, ATF3, ETV4, HBP1, HNF4G, MBD4, MYBL2, NFIC, NR2F6, SATB1, SOX13, TGIF2, ZNF175 [ReMap, DoRothEA confidence D]; CHD2, E2F6, GATA2, HEY1, MAFK, MAX, TAL1, TBP, YY1 [ENCODE-distal]; CTCF, SOX2 [PAZAR, DoRothEA confidence D]; ESR2 [HOCOMOCO, JASPAR, ReMap, DoRothEA confidence C]; NR2F2 [JASPAR, ReMap, DoRothEA confidence C]